Organism: Zea mays ver5

Inferred computationally, by protein orthology, from the curated rice pathway; names of forms and residue numbers follow that pathway's proteins.

Steps, following the curated links (steps without a link are placed after those that make their inputs):

Step 1: Conversion of L-Phe into phenylpyruvate utilizing 2-oxo-glutarate
Equation: L-Phe + 2OG => L-Glu + phenylpyruvate
Location: cytosol
Where:
  L-Phe = L-phenylalanine zwitterion
  2OG = 2-oxoglutarate(2-)
  L-Glu = L-glutamate(1-)
  phenylpyruvate = keto-phenylpyruvic acid

Step 2: Conversion of cytosolic phenylpyruvate into phenylacetaldehyde
Equation: phenylpyruvate => CO2 + Phenylacetaldehyde
Location: cytosol
Catalyst: PDC, phenylpyruvate decarboxylase activity (EC 4.1.1.43)
Where:
  PDC = any of Zm00001eb013520, Zm00001eb331530
Follows, from another pathway: aromatic amino acid transferase
Followed by: step 3

Step 3: Conversion of cytosolic phenylacetaldehyde into phenylethanol
Equation: Phenylacetaldehyde + NADH => NAD+ + 2-phenylethanol
Location: cytosol
Catalyst: ADH, alcohol dehydrogenase (NAD+) activity (EC 1.1.1.1)
Where:
  ADH = any of Zm00001eb168550, Zm00001eb258770

Genes (4): Zm00001eb013520, Zm00001eb168550, Zm00001eb258770, Zm00001eb331530

Pathway: Phenylalanine degradation III
Plant Reactome R-ZMY-1119267; GO: L-phenylalanine catabolic process (GO:0006559)

Part of: Amino acid catabolism